C5-Branched dibasic acid metabolism - Vibrio gigantis
KEGG pathway vgi00660
Organism: Vibrio gigantis (Prokaryotes > Bacteria > other Gammaproteobacteria > Vibrio)
Projected from a reference pathway through KEGG orthologs, so not all of it need apply to this organism.
Only part of this genome's gene assignments is listed here.
Class: Metabolism > Carbohydrate metabolism

Isoleucine biosynthesis, pyruvate => 2-oxobutanoate (module M00535, partly present)
(1) Pyruvate => (R)-2-Methylmalate. Reaction R07399.
(2) (R)-2-Methylmalate <=> 2-Methylmaleate. (R)-2-Methylmalate <=> 2-Methylmaleate + H2O (R03896, EC 4.2.1.35). Catalysed by 3-isopropylmalate/(R)-2-methylmalate dehydratase large subunit: leuC (MID13_01975); 3-isopropylmalate/(R)-2-methylmalate dehydratase small subunit: leuD (MID13_01970).
(3) 2-Methylmaleate <=> D-erythro-3-Methylmalate. 2-Methylmaleate + H2O <=> D-erythro-3-Methylmalate (R03898, EC 4.2.1.35). Catalysed by 3-isopropylmalate/(R)-2-methylmalate dehydratase large subunit: leuC; 3-isopropylmalate/(R)-2-methylmalate dehydratase small subunit: leuD.
(4) D-erythro-3-Methylmalate <=> 2-Oxobutanoate. 2-Oxobutanoate + CO2 + NADH + H+ <=> D-erythro-3-Methylmalate + NAD+ (R00994, EC 1.1.1.85). Catalysed by 3-isopropylmalate dehydrogenase: leuB (MID13_01980).

Further reactions
* Pyruvate => Parapyruvate. Parapyruvate <=> 2 Pyruvate (R00008, EC 4.1.3.17). Catalysed by 4-hydroxy-4-methyl-2-oxoglutarate aldolase: MID13_07550.
* Pyruvate => (S)-2-Acetolactate. (S)-2-Acetolactate + CO2 <=> 2 Pyruvate (R00226, EC 2.2.1.6). Catalysed by acetolactate synthase I/II/III large subunit: MID13_02025, ilvG (MID13_15490); acetolactate synthase I/III small subunit: ilvN (MID13_02030); acetolactate synthase II small subunit: ilvM (MID13_15495).
* Itaconate <=> Itaconyl-CoA. ATP + Itaconate + CoA <=> ADP + Orthophosphate + Itaconyl-CoA (R02404, EC 6.2.1.5). Catalysed by succinyl-CoA synthetase alpha subunit: sucD (MID13_11255); succinyl-CoA synthetase beta subunit: sucC (MID13_11260).
